Complex: Predicted complex BIRC3-CXCL1-HTRA2-IKBKE and others
Organism: Homo sapiens
Complex Portal accession: CPX-25362

Components:
HTRA2 (Serine protease HTRA2, mitochondrial, UniProt O43464)
CXCL1 (Growth-regulated alpha protein, UniProt P09341)
TRAF2 (TNF receptor-associated factor 2, UniProt Q12933)
TRAF1 (TNF receptor-associated factor 1, UniProt Q13077)
BIRC3 (Baculoviral IAP repeat-containing protein 3, UniProt Q13489)
IKBKE (Inhibitor of nuclear factor kappa-B kinase subunit epsilon, UniProt Q14164)
TANK (TRAF family member-associated NF-kappa-B activator, UniProt Q92844)
TBK1 (Serine/threonine-protein kinase TBK1, UniProt Q9UHD2)

hu.MAP: huMAP3_03925.1
Evidence: machine learning method evidence used in automatic assertion (ECO:0008004)